RNA biosynthesis > transcriptional regulation > transcription factor (LFY)
Actinidia chinensis, MapMan bin assignment (PLAZA 5.0)

Identifier: 15.5.38
Parent bin: RNA biosynthesis > transcriptional regulation

Genes assigned to this bin (2):
- Actinidia18295
- Actinidia25514
